# Cytoskeleton organisation > microtubular network > microtubule Tubulin heterodimer formation > Augmin gamma-Tubulin Ring Complex recruiting complex > component AUG5

Organism: Ceratophyllum demersum
Source: MapMan bin assignment (PLAZA 5.0)

Genes assigned to this bin (1):
- CDE06G2000

Identifier: 20.1.2.2.5
Parent bin: Cytoskeleton organisation > microtubular network > microtubule Tubulin heterodimer formation > Augmin gamma-Tubulin Ring Complex recruiting complex
